Organism: Aeoliella mucimassa. Proteins placed by automatic annotation (unreviewed entries).

Sub-pathway: 2-hydroxy-3-oxobutyl phosphate from D-ribulose 5-phosphate
Step 1 of 1: 3,4-dihydroxy-2-butanone-4-phosphate synthase (EC 4.1.99.12); GTP cyclohydrolase II (EC 3.5.4.25). Genes: ribBA (Pan181_49150, A0A518AVB2)
  D-ribulose 5-phosphate = (2S)-2-hydroxy-3-oxobutyl phosphate + formate + H(+) [RHEA:18457]
  GTP + 4 H2O = 2,5-diamino-6-hydroxy-4-(5-phosphoribosylamino)-pyrimidine + formate + 2 phosphate + 3 H(+) [RHEA:23704]

Sub-pathway: 5-amino-6-(D-ribitylamino)uracil from GTP
Step 2 of 4: diaminohydroxyphosphoribosylaminopyrimidine deaminase (EC 3.5.4.26); 5-amino-6-(5-phosphoribosylamino)uracil reductase (EC 1.1.1.193). Genes: ribD (Pan181_01230, A0A518AGW8)
  2,5-diamino-6-hydroxy-4-(5-phosphoribosylamino)-pyrimidine + H2O + H(+) = 5-amino-6-(5-phospho-D-ribosylamino)uracil + NH4(+) [RHEA:21868]
  5-amino-6-(5-phospho-D-ribitylamino)uracil + NADP(+) = 5-amino-6-(5-phospho-D-ribosylamino)uracil + NADPH + H(+) [RHEA:17845]

Sub-pathway: riboflavin from 2-hydroxy-3-oxobutyl phosphate and 5-amino-6-(D-ribitylamino)uracil
Step 1 of 2: 6,7-dimethyl-8-ribityllumazine synthase (EC 2.5.1.78). Genes: ribH (Pan181_26030, A0A518ANU7)
  (2S)-2-hydroxy-3-oxobutyl phosphate + 5-amino-6-(D-ribitylamino)uracil = 6,7-dimethyl-8-(1-D-ribityl)lumazine + phosphate + 2 H2O + H(+) [RHEA:26152]

Pathway: riboflavin biosynthesis (cofactor biosynthesis) in Aeoliella mucimassa.
